Proline biosynthesis in Pseudolabrys sp. FHR47

Genome GCF_005153485.1 (Alphaproteobacteria); 4 of 4 orthologous groups present.

- ProB, Glutamate 5-kinase (COG0263; EC 2.7.2.11): E8Q40_RS21450 (WP_137046437.1, 376 aa)
  L-glutamate + ATP = L-glutamyl 5-phosphate + ADP
- ProA, Gamma-glutamyl phosphate reductase (COG0014; EC 1.2.1.41): E8Q40_RS21460 (WP_246663125.1, 429 aa)
  L-glutamate 5-semialdehyde + phosphate + NADP(+) = L-glutamyl 5-phosphate + NADPH + H(+)
- ProC, Pyrroline-5-carboxylate reductase (COG0345; EC 1.5.1.2): E8Q40_RS06115 (WP_137043539.1, 293 aa)
  (1) L-proline + NAD(+) = (S)-1-pyrroline-5-carboxylate + NADH + 2 H(+). (2) L-proline + NADP(+) = (S)-1-pyrroline-5-carboxylate + NADPH + 2 H(+)
- OCDMu, Ornithine cyclodeaminase (COG2423; EC 4.3.1.12): E8Q40_RS18095 (WP_137046805.1, 327 aa)
  L-ornithine = L-proline + NH4(+)
